Vitamin B2 metabolism in Actinomyces viscosus C505
Subsystem of AGORA2 Actinomyces viscosus C505, a genome-scale metabolic model of Actinomyces viscosus C505, version 2.01. It holds 14 reactions and 11 genes.

reaction | equation | compartment | EC | gene rule | PMID
3,4-Dihydroxy-2-butanone-4-phosphate synthase | D-ribulose 5-phosphate(2-) -> 3,4-dihydroxy-2-butanone 4-phosphate + Formate + H+ | cytosol | 4.1.99.12 | 562973.4.1957_6.peg | -
riboflavin synthase | 4-(1-D-Ribitylamino)-5-aminouracil + 3,4-dihydroxy-2-butanone 4-phosphate -> 6,7-Dimethyl-8-(1-D-ribityl)lumazine + 2 H2O + phosphate | cytosol | 2.5.1.9 | 562973.4.1958_8.peg | -
riboflavin synthase | 2 6,7-Dimethyl-8-(1-D-ribityl)lumazine -> 4-(1-D-Ribitylamino)-5-aminouracil + Riboflavin | cytosol | 2.5.1.9 | 562973.4.1956_10.peg | -
Riboflavin Kinase | ATP + Riboflavin -> ADP + FMN + H+ | cytosol | 2.7.1.26 | 562973.4.98_17_19.peg | -
FMN Adenylyltransferase | ATP + FMN + H+ -> FAD + Diphosphate | cytosol | 2.7.7.2 | 562973.4.98_17_19.peg | -
FMN reductase | FMN + H+ + NADH -> Reduced FMN + NAD+ | cytosol | 1.5.1.29 | g.2332.peg.1243 | -
Ferroxidase | 4 Fe2+ + 4 H+ + O2 -> 4 Fe3+ + 2 H2O | cytosol | 1.16.3.1 | g.2332.peg.2175 | -
GTP cyclohydrolase II | GTP + 3 H2O -> 2,5-Diamino-6-hydroxy-4-(5-phosphoribosylamino)-pyrimidine + Formate + 2 H+ + Diphosphate | cytosol | 3.5.4.25 | 562973.4.1957_6.peg | -
diaminohydroxyphosphoribosylaminopyrimidine deaminase | 2,5-Diamino-6-hydroxy-4-(5-phosphoribosylamino)-pyrimidine + H2O + H+ -> 5-Amino-6-(5-phosphoribosylamino)uracil + Ammonium | cytosol | 3.5.4.26 | g.2332.peg.1997 and g.2332.peg.1997 | -
5-amino-6-(5-phosphoribosylamino)uracil reductase | 5-Amino-6-(5-phosphoribosylamino)uracil + H+ + NADPH -> 5-Amino-6-(5-phosphoribitylamino)uracil + NADP+ | cytosol | 1.1.1.193 | 562973.4.1955_2_5.peg | -
GTP cyclohydrolase II (25drapp) | GTP + 3 H2O -> 2,5-Diamino-6-(ribosylamino)-4-(3H)-pyrimidinone 5-phosphate + Formate + 2 H+ + Diphosphate | cytosol | 3.5.4.25 | 562973.4.peg.1957 | -
diaminohydroxyphosphoribosylaminopryrimidine deaminase (25drapp) | 2,5-Diamino-6-(ribosylamino)-4-(3H)-pyrimidinone 5-phosphate + H2O + H+ -> 5-Amino-6-(5-phosphoribosylamino)uracil + Ammonium | cytosol | 3.5.4.26 | 562973.4.1955_2_5.peg | -
GTP diphosphokinase | ATP + GTP -> AMP + Guanosine 3-diphosphate 5-triphosphate + H+ | cytosol | 2.7.6.5 | g.2332.peg.410 | -
5-Nucleotidase (dTMP) | H2O + NMN -> phosphate + N-Ribosylnicotinamide | cytosol | 3.1.3.35, 3.1.3.5, 3.1.3.89 | g.2332.peg.2496 | -

Genes: 562973.4.1955_2_5.peg, 562973.4.1957_6.peg, g.2332.peg.1997, g.2332.peg.2175, 562973.4.98_17_19.peg, g.2332.peg.1243, 562973.4.peg.1957, g.2332.peg.410, g.2332.peg.2496, 562973.4.1958_8.peg, 562973.4.1956_10.peg